# Sphingolipid metabolism - Lonchura striata (white-rumped munia)
KEGG pathway lsr00600
Organism: Lonchura striata (white-rumped munia) (Eukaryotes > Animals > Birds > Passeriformes)
Projected from a reference pathway through KEGG orthologs, so not all of it need apply to this organism.
Class: Metabolism > Lipid metabolism

[Sphingosine biosynthesis (module M00099, complete in this genome)]
1. Palmitoyl-CoA => 3-Dehydrosphinganine. Palmitoyl-CoA + L-Serine <=> 3-Dehydrosphinganine + CoA + CO2 (R01281, EC 2.3.1.50). Catalysed by serine palmitoyltransferase: SPTLC3 (110469257), SPTLC1 (110470624), SPTLC2 (110477252).
2. 3-Dehydrosphinganine => Sphinganine. Sphinganine + NADP+ <=> 3-Dehydrosphinganine + NADPH + H+ (R02978, EC 1.1.1.102). Catalysed by 3-dehydrosphinganine reductase: KDSR (110470704).
3. Sphinganine => Dihydroceramide. Acyl-CoA + Sphinganine <=> CoA + Dihydroceramide (R06517, EC 2.3.1.291, 2.3.1.297, 2.3.1.298, 2.3.1.299). Catalysed by sphingoid base N-stearoyltransferase: CERS1 (110478333); sphingoid base N-palmitoyltransferase: CERS6 (110472763), CERS5 (110478539); very-long-chain ceramide synthase: CERS4 (110469450), CERS2 (110476809); very-long-chain ceramide synthase / ultra-long-chain ceramide synthase: CERS3 (110482993).
4. Dihydroceramide => N-Acylsphingosine. Dihydroceramide + 2 Ferrocytochrome b5 + Oxygen + 2 H+ <=> N-Acylsphingosine + 2 Ferricytochrome b5 + 2 H2O (R06519, EC 1.14.19.17). Catalysed by sphingolipid 4-desaturase/C4-monooxygenase: DEGS2 (110481160), DEGS1 (110483217).
5. N-Acylsphingosine => Sphingosine. N-Acylsphingosine + H2O <=> Fatty acid + Sphingosine (R01494, EC 3.5.1.23). Catalysed by alkaline ceramidase: ACER2 (110473162), ACER1 (110478011); acid ceramidase: ASAH1 (110474653); neutral ceramidase: ASAH2 (110474005).

[Lactosylceramide biosynthesis (module M00066, complete in this genome)]
1. N-Acylsphingosine => Glucosylceramide. UDP-glucose + N-Acylsphingosine <=> UDP + Glucosylceramide (R01497, EC 2.4.1.80). Catalysed by ceramide glucosyltransferase: UGCG (110467756).
2. Glucosylceramide => Lactosylceramide. Glucosylceramide + UDP-alpha-D-galactose <=> Lactosylceramide + UDP (R03354, EC 2.4.1.274). Catalysed by beta-1,4-galactosyltransferase 6: B4GALT6 (110468127); beta-1,4-galactosyltransferase 5: B4GALT5 (110475226).

[Sphingosine degradation (module M00100, complete in this genome)]
1. Sphingosine => Sphingosine 1-phosphate. Sphingosine + ATP <=> Sphingosine 1-phosphate + ADP (R01926, EC 2.7.1.91). Catalysed by sphingosine kinase: SPHK1 (110476572).
2. Sphingosine 1-phosphate => Ethanolamine phosphate. Sphingosine 1-phosphate <=> Ethanolamine phosphate + Hexadecenal (R06516, EC 4.1.2.27). Catalysed by sphinganine-1-phosphate aldolase: SGPL1 (110469898).

[Sulfoglycolipids biosynthesis, ceramide/1-alkyl-2-acylglycerol => sulfatide/seminolipid (module M00067, complete in this genome)]
1. N-Acylsphingosine => Galactosylceramide. UDP-alpha-D-galactose + N-Acylsphingosine <=> UDP + Galactosylceramide (R01500, EC 2.4.1.47). Catalysed by ceramide galactosyltransferase: UGT8 (110471176), 110480032.
2. Galactosylceramide => Sulfatide. 3'-Phosphoadenylyl sulfate + Galactosylceramide <=> Adenosine 3',5'-bisphosphate + Sulfatide (R04017, EC 2.8.2.11). Catalysed by galactosylceramide sulfotransferase: GAL3ST1 (110474128).
3. New starting compound: 1-Alkyl-2-acylglycerol => Galactosyl-1-alkyl-2-acylglycerol. 1-Alkyl-2-acylglycerol + UDP-alpha-D-galactose <=> Galactosyl-1-alkyl-2-acylglycerol + UDP (R10804, EC 2.4.1.47). Catalysed by ceramide galactosyltransferase: UGT8, 110480032.
4. Galactosyl-1-alkyl-2-acylglycerol => Seminolipid. 3'-Phosphoadenylyl sulfate + Galactosyl-1-alkyl-2-acylglycerol <=> Adenosine 3',5'-bisphosphate + Seminolipid (R10805, EC 2.8.2.11). Catalysed by galactosylceramide sulfotransferase: GAL3ST1.

[Further reactions]
- Dihydroceramide => Sphinganine. Dihydroceramide + H2O <=> Fatty acid + Sphinganine (R06518, EC 3.5.1.23). Catalysed by dihydroceramidase: ACER3 (110472333); acid ceramidase: ASAH1; neutral ceramidase: ASAH2.
- Sphinganine => Sphinganine 1-phosphate. ATP + Sphinganine <=> ADP + Sphinganine 1-phosphate (R02976, EC 2.7.1.91). Catalysed by sphingosine kinase: SPHK1.
- Sphinganine 1-phosphate => Ethanolamine phosphate. Sphinganine 1-phosphate <=> Ethanolamine phosphate + Hexadecanal (R02464, EC 4.1.2.27). Catalysed by sphinganine-1-phosphate aldolase: SGPL1.
- Sphinganine 1-phosphate => Sphinganine. Sphinganine 1-phosphate + H2O <=> Sphinganine + Orthophosphate (R06520, EC 3.1.3.4). Catalysed by phospholipid phosphatase: PLPP1 (110472552), PLPP2 (110475755), PLPP3 (110476823); sphingosine-1-phosphate phosphatase 1: SGPP1 (110484105); sphingosine-1-phosphate phosphotase 2: SGPP2 (110483631).
- Phytoceramide => Phytosphingosine. Phytoceramide + H2O <=> Fatty acid + Phytosphingosine (R06528, EC 3.5.1.23). Catalysed by acid ceramidase: ASAH1; neutral ceramidase: ASAH2.
- N-Acylsphingosine => Ceramide 1-phosphate. ATP + N-Acylsphingosine <=> ADP + Ceramide 1-phosphate (R01495, EC 2.7.1.138). Catalysed by ceramide kinase: CERK (110467618).
- Ceramide 1-phosphate => N-Acylsphingosine. Ceramide 1-phosphate + H2O <=> N-Acylsphingosine + Orthophosphate (R06522, EC 3.1.3.4). Catalysed by phospholipid phosphatase: PLPP1, PLPP2, PLPP3; sphingosine-1-phosphate phosphatase 1: SGPP1; sphingosine-1-phosphate phosphotase 2: SGPP2.
- Galactosylceramide => N-Acylsphingosine. Galactosylceramide + H2O <=> D-Galactose + N-Acylsphingosine (R03617, EC 3.2.1.46). Catalysed by galactosylceramidase: GALC (110476194).
- Sphingomyelin => N-Acylsphingosine. Sphingomyelin + H2O <=> N-Acylsphingosine + Choline phosphate (R02541, EC 3.1.4.12). Catalysed by sphingomyelin phosphodiesterase: SMPD1 (110474971); sphingomyelin phosphodiesterase 2: SMPD2 (110473437); sphingomyelin phosphodiesterase 3: SMPD3 (110473018); sphingomyelin phosphodiesterase 4: SMPD4 (110481318); ectonucleotide pyrophosphatase/phosphodiesterase family member 7: ENPP7 (110472470).
- N-Acylsphingosine <=> Sphingomyelin. N-Acylsphingosine + Phosphatidylcholine <=> Sphingomyelin + 1,2-Diacyl-sn-glycerol (R08969, EC 2.7.8.27). Catalysed by sphingomyelin synthase / ceramide phosphoethanolamine synthase / phosphatidylethanolamine phospholipase C: SGMS2 (110468007), SGMS1 (110474021).
- N-Acylsphingosine => Ceramide phosphoethanolamine. Phosphatidylethanolamine + N-Acylsphingosine <=> Ceramide phosphoethanolamine + 1,2-Diacyl-sn-glycerol (R13541, EC 2.7.8.48). Catalysed by sphingomyelin synthase / ceramide phosphoethanolamine synthase / phosphatidylethanolamine phospholipase C: SGMS2, SGMS1; ceramide phosphoethanolamine synthase / phosphatidylethanolamine phospholipase C: SAMD8 (110471740), 110480919.
- Digalactosylceramide => Galactosylceramide. Digalactosylceramide + H2O <=> Galactosylceramide + D-Galactose (R04019, EC 3.2.1.22). Catalysed by alpha-galactosidase: GLA (110472638).
- Sulfatide => Galactosylceramide. Sulfatide + H2O <=> Galactosylceramide + Sulfate (R04856, EC 3.1.6.8). Catalysed by arylsulfatase A: 110483488, ARSA (110484329).
- Digalactosylceramide => Digalactosylceramide sulfate. 3'-Phosphoadenylyl sulfate + Digalactosylceramide <=> Adenosine 3',5'-bisphosphate + Digalactosylceramide sulfate (R05105, EC 2.8.2.11). Catalysed by galactosylceramide sulfotransferase: GAL3ST1.
- Sphingosine => N-Acylsphingosine. Acyl-CoA + Sphingosine <=> CoA + N-Acylsphingosine (R01496, EC 2.3.1.291, 2.3.1.297, 2.3.1.298, 2.3.1.299). Catalysed by sphingoid base N-stearoyltransferase: CERS1; sphingoid base N-palmitoyltransferase: CERS6, CERS5; very-long-chain ceramide synthase: CERS4, CERS2; very-long-chain ceramide synthase / ultra-long-chain ceramide synthase: CERS3.
- Sphingosine => Psychosine. UDP-alpha-D-galactose + Sphingosine <=> UDP + Psychosine (R01928, EC 2.4.1.47). Catalysed by ceramide galactosyltransferase: UGT8, 110480032.
- Psychosine => Sphingosine. Psychosine + H2O <=> D-Galactose + Sphingosine (R13179, EC 3.2.1.46). Catalysed by galactosylceramidase: GALC.
- Glucosylceramide => N-Acylsphingosine. Glucosylceramide + H2O <=> D-Glucose + N-Acylsphingosine (R01498, EC 3.2.1.45). Catalysed by glucosylceramidase: 110471546, 110471547, 110471575; non-lysosomal glucosylceramidase: GBA2 (110484173).
- Lactosylceramide => Glucosylceramide. Lactosylceramide + H2O <=> Glucosylceramide + D-Galactose (R03355, EC 3.2.1.23). Catalysed by beta-galactosidase: GLB1 (110471048).
- Lactosylceramide => Lactosylceramide sulfate. 3'-Phosphoadenylyl sulfate + Lactosylceramide <=> Adenosine 3',5'-bisphosphate + Lactosylceramide sulfate (R12960, EC 2.8.2.11). Catalysed by galactosylceramide sulfotransferase: GAL3ST1.
- Lactosylceramide sulfate => Lactosylceramide. Lactosylceramide sulfate + H2O <=> Lactosylceramide + Sulfate (R12961, EC 3.1.6.8). Catalysed by arylsulfatase A: 110483488, ARSA.
- Lactosylceramide sulfate => Gangliotriaosylceramide-II3 sulfate. UDP-N-acetyl-D-galactosamine + Lactosylceramide sulfate <=> UDP + Gangliotriaosylceramide-II3 sulfate (R12962, EC 2.4.1.92). Catalysed by (N-Acetylneuraminyl)-galactosylglucosylceramide N-acetylgalactosaminyltransferase: B4GALNT1 (110481834).
- Gangliotriaosylceramide-II3 sulfate => Lactosylceramide sulfate. Gangliotriaosylceramide-II3 sulfate + H2O <=> Lactosylceramide sulfate + N-Acetyl-D-galactosamine (R12963, EC 3.2.1.52). Catalysed by hexosaminidase: HEXB (110471280), HEXA (110483948).
- Sphingosine 1-phosphate => Sphingosine. Sphingosine 1-phosphate + H2O <=> Sphingosine + Orthophosphate (R06521, EC 3.1.3.4). Catalysed by phospholipid phosphatase: PLPP1, PLPP2, PLPP3; sphingosine-1-phosphate phosphatase 1: SGPP1; sphingosine-1-phosphate phosphotase 2: SGPP2.
- GM4 => Galactosylceramide. Galactosylceramide + N-Acetylneuraminate <=> GM4 + H2O (R04018, EC 3.2.1.18). Catalysed by sialidase-2/3/4: NEU3 (110477860), NEU2 (110478044), NEU4 (110478637).
- Globoside => alpha-D-Galactosyl-(1->4)-beta-D-galactosyl-(1->4)-beta-D-glucosyl-(1<->1)-ceramide. alpha-D-Galactosyl-(1->4)-beta-D-galactosyl-(1->4)-beta-D-glucosyl-(1<->1)-ceramide + N-Acetyl-D-galactosamine <=> Globoside + H2O (R04184, EC 3.2.1.52). Catalysed by hexosaminidase: HEXB, HEXA.
- alpha-D-Galactosyl-(1->4)-beta-D-galactosyl-(1->4)-beta-D-glucosyl-(1<->1)-ceramide => Lactosylceramide. alpha-D-Galactosyl-(1->4)-beta-D-galactosyl-(1->4)-beta-D-glucosyl-(1<->1)-ceramide + H2O <=> D-Galactose + Lactosylceramide (R03618, EC 3.2.1.22). Catalysed by alpha-galactosidase: GLA.
- D-Galactosyl-N-acetyl-D-galactosaminyl-(N-acetylneuraminyl)-D-galactosyl-D-glucosylceramide => N-Acetyl-D-galactosaminyl-(N-acetylneuraminyl)-D-galactosyl-D-glucosylceramide. D-Galactosyl-N-acetyl-D-galactosaminyl-(N-acetylneuraminyl)-D-galactosyl-D-glucosylceramide + H2O <=> N-Acetyl-D-galactosaminyl-(N-acetylneuraminyl)-D-galactosyl-D-glucosylceramide + D-Galactose (R04633, EC 3.2.1.23). Catalysed by beta-galactosidase: GLB1.
- N-Acetyl-D-galactosaminyl-(N-acetylneuraminyl)-D-galactosyl-D-glucosylceramide => GM3. N-Acetyl-D-galactosaminyl-(N-acetylneuraminyl)-D-galactosyl-D-glucosylceramide + H2O <=> GM3 + N-Acetyl-D-galactosamine (R04586, EC 3.2.1.52). Catalysed by hexosaminidase: HEXB, HEXA.
- GM3 => Lactosylceramide. Lactosylceramide + N-Acetylneuraminate <=> GM3 + H2O (R03491, EC 3.2.1.18). Catalysed by sialidase-2/3/4: NEU3, NEU2, NEU4.
- GA1 => GA2. GA1 + H2O <=> GA2 + D-Galactose (R05112, EC 3.2.1.23). Catalysed by beta-galactosidase: GLB1.
- GA2 => Lactosylceramide. GA2 + H2O <=> Lactosylceramide + N-Acetyl-D-galactosamine (R03492, EC 3.2.1.52). Catalysed by hexosaminidase: HEXB, HEXA.
- D-Glucosylsphingosine => Sphingosine. D-Glucosylsphingosine + H2O <=> D-Glucose + Sphingosine (R13178, EC 3.2.1.45). Catalysed by glucosylceramidase: 110471546, 110471547, 110471575; non-lysosomal glucosylceramidase: GBA2.

[Other genes on the map]
- GM2A (110482757): ganglioside GM2 activator [K12383]
- 110469893: prosaposin isoform X1 [K12382]
- 110469904: prosaposin-like [K12382]

[Modules complete in this genome]
- Lactosylceramide biosynthesis (M00066)
- Sphingosine biosynthesis (M00099)
- Sphingosine degradation (M00100)
- Sulfoglycolipids biosynthesis, ceramide/1-alkyl-2-acylglycerol => sulfatide/seminolipid (M00067)
- Ceramide biosynthesis (M00094)
